One subsystem of EMBL GEMs Lysobacter daejeonensis GH1 9, a genome-scale metabolic model of Lysobacter daejeonensis GH1 9: 10 reactions and 1 gene.
The model file names no subsystems; reactions are grouped by the subsystem or pathway that their identifiers have in BiGG, VMH, KEGG or MetaCyc, so a group may be only a fragment of its pathway.

reaction | equation | compartment | EC | gene rule | PMID
3 Hydroxyacyl ACPCoA Transacylase | (R)-3-Hydroxydecanoyl-[acyl-carrier protein] + CoA <-> Acyl carrier protein + (R)-Hydroxydecanoyl-CoA | cytosol | - | - | -
3 Hydroxyacyl ACPCoA Transacylase | (R)-3-Hydroxydodecanoyl-[acyl-carrier protein] + CoA <-> Acyl carrier protein + (R)-3-Hydroxydodecanoyl-CoA | cytosol | - | - | -
3 Hydroxyacyl ACPCoA Transacylase | (R)-3-Hydroxytetradecanoyl-[acyl-carrier protein] + CoA <-> Acyl carrier protein + (R)-3-hydroxytetradecanoyl-coa | cytosol | - | - | -
3 Hydroxyacyl ACPCoA Transacylase | (R)-3-Hydroxyhexanoyl-[acyl-carrier protein] + CoA <-> Acyl carrier protein + (R)-Hydroxyhexanoyl-CoA | cytosol | - | - | -
3 Hydroxyacyl ACPCoA Transacylase | (R)-3-Hydroxyoctanoyl-[acyl-carrier protein] + CoA <-> Acyl carrier protein + (R)-Hydroxyoctanoyl-CoA | cytosol | - | - | -
3R  3 Hydroxyacyl CoANADP oxidoreductase | 3-Oxooctanoyl-CoA + H+ + NADPH <-> NADP+ + (R)-Hydroxyoctanoyl-CoA | cytosol | 1.1.1.36 | WP_036135370.1 | -
3R  3 Hydroxyacyl CoANADP oxidoreductase | 3-Oxohexanoyl-CoA + H+ + NADPH <-> NADP+ + (R)-Hydroxyhexanoyl-CoA | cytosol | 1.1.1.36 | WP_036135370.1 | -
3R  3 Hydroxyacyl CoANADP oxidoreductase | 3-Oxotetradecanoyl-CoA + H+ + NADPH <-> NADP+ + (R)-3-hydroxytetradecanoyl-coa | cytosol | 1.1.1.36 | WP_036135370.1 | -
R  Hydroxyacyl CoANADP oxidoreductase | 3-Oxododecanoyl-CoA + H+ + NADPH <-> NADP+ + (R)-3-Hydroxydodecanoyl-CoA | cytosol | - | WP_036135370.1 | -
3R  3 Hydroxyacyl CoANADP oxidoreductase | 3-Oxodecanoyl-CoA + H+ + NADPH <-> NADP+ + (R)-Hydroxydecanoyl-CoA | cytosol | 1.1.1.36 | WP_036135370.1 | -

Subsystem: PHAs Metabolism